Polypeptide chain elongation in Aspergillus bombycis

Class: Protein biosynthesis. Proteins placed by automatic annotation (unreviewed entries).

Member. Genes: ABOM_000622 (A0A1F8AFX5)
  ATP + H2O = ADP + phosphate + H(+) [RHEA:13065]
Other members. Genes: MEF1 (ABOM_003673, A0A1F8A5K5)
